# Vesicle trafficking > post-Golgi trafficking > vesicle tethering > RAB-GTPase guanyl-nucleotide exchange

Organism: Panicum hallii
Source: MapMan bin assignment (PLAZA 5.0)

Vesicle trafficking > post-Golgi trafficking > vesicle tethering > RAB-GTPase guanyl-nucleotide exchange > RAB-H1 GTPase nucleotide exchange factor (LOT) (1):
- Pahal.7G332300

Identifier: 22.3.4.3
Parent bin: Vesicle trafficking > post-Golgi trafficking > vesicle tethering
Child terms with annotated genes: Vesicle trafficking > post-Golgi trafficking > vesicle tethering > RAB-GTPase guanyl-nucleotide exchange > RAB-H1 GTPase nucleotide exchange factor (LOT) (1)
